# Drug metabolism - other enzymes - Longispora agrisoli K20-0274
KEGG pathway lon00983
Organism: Longispora agrisoli K20-0274
Genes are placed on KEGG's reference pathway by orthology. The organism may not use every step.
Only part of this genome's gene assignments is listed here.
Class: Metabolism > Xenobiotics biodegradation and metabolism

[Reactions]
6-Methylmercaptopurine => 6-Methylthiopurine 5'-monophosphate ribonucleotide. 6-Methylmercaptopurine + 5-Phospho-alpha-D-ribose 1-diphosphate <=> 6-Methylthiopurine 5'-monophosphate ribonucleotide + Diphosphate (R08238, EC 2.4.2.8). Catalysed by hypoxanthine phosphoribosyltransferase: hpt (R8Z50_34260).
Mercaptopurine (INN) => 6-Thioinosine-5'-monophosphate. 6-Mercaptopurine + 5-Phospho-alpha-D-ribose 1-diphosphate <=> 6-Thioinosine-5'-monophosphate + Diphosphate (R08237, EC 2.4.2.8). Catalysed by hypoxanthine phosphoribosyltransferase: hpt.
6-Thioxanthine 5'-monophosphate => 6-Thioguanosine monophosphate. 6-Thioxanthine 5'-monophosphate + ATP + L-Glutamine + H2O <=> 6-Thioguanosine monophosphate + AMP + Diphosphate + L-Glutamate (R08244, EC 6.3.5.2). Catalysed by GMP synthase (glutamine-hydrolysing): guaA (R8Z50_03065).
Tioguanine (INN) => 6-Thioguanosine monophosphate. Thioguanine + 5-Phospho-alpha-D-ribose 1-diphosphate <=> 6-Thioguanosine monophosphate + Diphosphate (R08245, EC 2.4.2.8). Catalysed by hypoxanthine phosphoribosyltransferase: hpt.
